Organism: Arabidopsis thaliana
Source: MapMan bin assignment (Mercator4 X4, Ensembl Plants 39)

Lectin chaperone (2):
- AT5G07340 (Calreticulin family protein)
- CNX1 (calnexin 1)

Lectin chaperone (2):
- CRT1b (calreticulin 1b)
- CRT3 (calreticulin 3)

MapMan bin: Protein modification > protein folding and quality control > N-glycan-dependent machinery > CNX-CRT cycle
Identifier: 18.13.1.1
Parent bin: Protein modification > protein folding and quality control > N-glycan-dependent machinery
Child terms with annotated genes: Protein modification > protein folding and quality control > N-glycan-dependent machinery > CNX-CRT cycle > CNX lectin chaperone (2); Protein modification > protein folding and quality control > N-glycan-dependent machinery > CNX-CRT cycle > CRT lectin chaperone (2)
